L-tryptophan biosynthesis in Prauserella sediminis

Class: Amino-acid biosynthesis. Proteins placed by automatic annotation (unreviewed entries).

Sub-pathway: L-tryptophan from chorismate
Step 1 of 5: anthranilate synthase (EC 4.1.3.27). Genes: trpE (FB384_004791, A0A839XPS1)
  chorismate + L-glutamine = anthranilate + pyruvate + L-glutamate + H(+) [RHEA:21732]
Step 2 of 5: anthranilate phosphoribosyltransferase (EC 2.4.2.18). Genes: trpD (FB384_000104, A0A839XD50)
  N-(5-phospho-beta-D-ribosyl)anthranilate + diphosphate = 5-phospho-alpha-D-ribose 1-diphosphate + anthranilate [RHEA:11768]
Step 4 of 5: indole-3-glycerol-phosphate synthase (EC 4.1.1.48). Genes: trpC (FB384_004789, A0A839XRL1)
  1-(2-carboxyphenylamino)-1-deoxy-D-ribulose 5-phosphate + H(+) = (1S,2R)-1-C-(indol-3-yl)glycerol 3-phosphate + CO2 + H2O [RHEA:23476]
Step 5 of 5: tryptophan synthase (EC 4.2.1.20). Genes: trpB (FB384_004788, A0A839XUV8), trpA (FB384_004787, A0A839XXM5)
  (1S,2R)-1-C-(indol-3-yl)glycerol 3-phosphate + L-serine = D-glyceraldehyde 3-phosphate + L-tryptophan + H2O [RHEA:10532]
